# Arginine biosynthesis - Ensifer aridi
KEGG pathway eaw00220
Organism: Ensifer aridi (Prokaryotes > Bacteria > Alphaproteobacteria > Ensifer)
Genes are placed on KEGG's reference pathway by orthology. The organism may not use every step.
Only part of this genome's gene assignments is listed here.
Class: Metabolism > Amino acid metabolism

[Urea cycle (module M00029, partly present)]
(1) Ammonia => Carbamoyl phosphate. Reaction R00149.
(2) Carbamoyl phosphate + L-Ornithine => L-Citrulline. Carbamoyl phosphate + L-Ornithine <=> Orthophosphate + L-Citrulline (R01398, EC 2.1.3.3). Catalysed by ornithine carbamoyltransferase: argF (ACEP9W_11415).
(3) L-Citrulline + L-Aspartate => N-(L-Arginino)succinate. Reaction R01954.
(4) N-(L-Arginino)succinate => L-Arginine + Fumarate. N-(L-Arginino)succinate <=> Fumarate + L-Arginine (R01086, EC 4.3.2.1). Catalysed by argininosuccinate lyase: argH (ACEP9W_17550).
(5) L-Arginine => L-Ornithine + Urea. L-Arginine + H2O <=> L-Ornithine + Urea (R00551, EC 3.5.3.1). Catalysed by arginase: rocF (ACEP9W_15605).

[Further reactions]
- N-Acetyl-L-glutamate => N-Acetyl-L-glutamate 5-phosphate. ATP + N-Acetyl-L-glutamate <=> ADP + N-Acetyl-L-glutamate 5-phosphate (R02649, EC 2.7.2.8). Catalysed by acetylglutamate kinase: argB (ACEP9W_11815).
- N-Acetyl-L-glutamate 5-phosphate => N-Acetyl-L-glutamate 5-semialdehyde. N-Acetyl-L-glutamate 5-semialdehyde + Orthophosphate + NADP+ <=> N-Acetyl-L-glutamate 5-phosphate + NADPH + H+ (R03443, EC 1.2.1.38). Catalysed by N-acetyl-gamma-glutamyl-phosphate reductase: argC (ACEP9W_07745).
- L-Glutamine => Carbamoyl phosphate. 2 ATP + L-Glutamine + HCO3- + H2O <=> 2 ADP + Orthophosphate + L-Glutamate + Carbamoyl phosphate (R00575, EC 6.3.5.5). Catalysed by carbamoyl-phosphate synthase small subunit: carA (ACEP9W_01765).
- L-Glutamine => Ammonia. L-Glutamine + H2O <=> L-Glutamate + Ammonia (R00256, EC 3.5.1.2, 6.3.5.5). Catalysed by carbamoyl-phosphate synthase small subunit: carA; phosphoribosylformylglycinamidine synthase subunit PurQ / glutaminase: purQ (ACEP9W_04720).
- Urea => Ammonia + HCO3-. Urea + 2 H2O <=> HCO3- + 2 Ammonia (R13420, EC 3.5.1.5). Catalysed by urease subunit alpha: ureC (ACEP9W_00335).

[Modules complete in this genome]
- Ornithine biosynthesis, glutamate => ornithine (M00028)
